Shewanella_hanedai_NWS_MAG_00004_testmultiplegenomes (TheMEMOLab/SalmonMicrobialGenomeAtlas_SMGA): Fatty acid synthesis
Organism: Shewanella hanedai
76 reactions and 21 genes.

1. 10-methyl-3-hydroxy-dodecanoyl-ACP hydro-lyase
   10-methyl-3-hydroxy-dodecanoyl-ACP => 10-methyl-trans-dodec-2-enoyl-ACP + H2O  (cytosol)
   Genes: Shewanella_hanedai_NWS_MAG_00004__testmultiplegenomes.RAST.CDS.1807 or Shewanella_hanedai_NWS_MAG_00004__testmultiplegenomes.RAST.CDS.2212

2. 11-methyl-3-hydroxy-dodecanoyl-ACP hydro-lyase
   11-methyl-3-hydroxy-dodecanoyl-ACP => 11-methyl-trans-dodec-2-enoyl-ACP + H2O  (cytosol)
   Genes: Shewanella_hanedai_NWS_MAG_00004__testmultiplegenomes.RAST.CDS.2212 or Shewanella_hanedai_NWS_MAG_00004__testmultiplegenomes.RAST.CDS.1807

3. 3-hydroxyacyl-[acyl-carrier-protein] dehydratase (n-C12:1), EC 4.2.1.61
   (R)-3-hydroxy-cis-dodec-5-enoyl-[acyl-carrier protein] => H2O + trans-3-cis-5-dodecenoyl-[acyl-carrier protein]  (cytosol)
   Genes: Shewanella_hanedai_NWS_MAG_00004__testmultiplegenomes.RAST.CDS.2212 or Shewanella_hanedai_NWS_MAG_00004__testmultiplegenomes.RAST.CDS.1807

4. 12-methyl-3-hydroxy-tetra-decanoyl-ACP hydro-lyase
   12-methyl-3-hydroxy-tetra-decanoyl-ACP => 12-methyl-trans-tetra-dec-2-enoyl-ACP + H2O  (cytosol)
   Genes: Shewanella_hanedai_NWS_MAG_00004__testmultiplegenomes.RAST.CDS.2212

5. 13-methyl-3-hydroxy-tetra-decanoyl-ACP hydro-lyase
   13-methyl-3-hydroxy-tetra-decanoyl-ACP => 13-methyl-trans-tetra-dec-2-enoyl-ACP + H2O  (cytosol)
   Genes: Shewanella_hanedai_NWS_MAG_00004__testmultiplegenomes.RAST.CDS.2212

6. 3-hydroxyacyl-[acyl-carrier-protein] dehydratase (n-C14:1), EC 4.2.1.61
   (R)-3-hydroxy-cis-myristol-7-eoyl-[acyl-carrier protein] => H2O + trans-3-cis-7-myristoleoyl-[acyl-carrier protein]  (cytosol)
   Genes: Shewanella_hanedai_NWS_MAG_00004__testmultiplegenomes.RAST.CDS.1807 or Shewanella_hanedai_NWS_MAG_00004__testmultiplegenomes.RAST.CDS.2212

7. 14-methyl-3-hydroxy-hexa-decanoyl-ACP hydro-lyase
   14-methyl-3-hydroxy-hexa-decanoyl-ACP => 14-methyl-trans-hexa-dec-2-enoyl-ACP + H2O  (cytosol)
   Genes: Shewanella_hanedai_NWS_MAG_00004__testmultiplegenomes.RAST.CDS.1807 or Shewanella_hanedai_NWS_MAG_00004__testmultiplegenomes.RAST.CDS.2212

8. 15-methyl-3-hydroxy-hexa-decanoyl-ACP hydro-lyase
   15-methyl-3-hydroxy-hexa-decanoyl-ACP => 15-methyl-trans-hexa-dec-2-enoyl-ACP + H2O  (cytosol)
   Genes: Shewanella_hanedai_NWS_MAG_00004__testmultiplegenomes.RAST.CDS.2212 or Shewanella_hanedai_NWS_MAG_00004__testmultiplegenomes.RAST.CDS.1807

9. 3-hydroxyacyl-[acyl-carrier-protein] dehydratase (n-C16:1), EC 4.2.1.61
   (R)-3-hydroxy-cis-palm-9-eoyl-[acyl-carrier protein] => H2O + trans-3-cis-9-palmitoleoyl-[acyl-carrier protein]  (cytosol)
   Genes: Shewanella_hanedai_NWS_MAG_00004__testmultiplegenomes.RAST.CDS.2212

10. 3-hydroxyacyl-[acyl-carrier-protein] dehydratase (n-C18:1), EC 4.2.1.61
   (R)-3-hydroxy-cis-vacc-11-enoyl-[acyl-carrier protein] => H2O + trans-3-cis-11-vacceoyl-[acyl-carrier protein]  (cytosol)
   Genes: Shewanella_hanedai_NWS_MAG_00004__testmultiplegenomes.RAST.CDS.2212

11. 4-methyl-3-hydroxy-hexanoyl-ACP hydro-lyase
   4-methyl-3-hydroxy-hexanoyl-ACP => 4-methyl-trans-hex-2-enoyl-ACP + H2O  (cytosol)
   Genes: Shewanella_hanedai_NWS_MAG_00004__testmultiplegenomes.RAST.CDS.1807 or Shewanella_hanedai_NWS_MAG_00004__testmultiplegenomes.RAST.CDS.2212

12. 5-methyl-3-hydroxy-hexanoyl-ACP hydro-lyase
   5-methyl-3-hydroxy-hexanoyl-ACP => 5-methyl-trans-hex-2-enoyl-ACP + H2O  (cytosol)
   Genes: Shewanella_hanedai_NWS_MAG_00004__testmultiplegenomes.RAST.CDS.1807 or Shewanella_hanedai_NWS_MAG_00004__testmultiplegenomes.RAST.CDS.2212

13. 6-methyl-3-hydroxy-octanoyl-ACP hydro-lyase
   6-methyl-3-hydroxy-octanoyl-ACP => 6-methyl-trans-oct-2-enoyl-ACP + H2O  (cytosol)
   Genes: Shewanella_hanedai_NWS_MAG_00004__testmultiplegenomes.RAST.CDS.2212

14. 7-methyl-3-hydroxy-octanoyl-ACP hydro-lyase
   7-methyl-3-hydroxy-octanoyl-ACP => 7-methyl-trans-oct-2-enoyl-ACP + H2O  (cytosol)
   Genes: Shewanella_hanedai_NWS_MAG_00004__testmultiplegenomes.RAST.CDS.1807 or Shewanella_hanedai_NWS_MAG_00004__testmultiplegenomes.RAST.CDS.2212

15. 8-methyl-3-hydroxy-decanoyl-ACP hydro-lyase
   8-methyl-3-hydroxy-decanoyl-ACP => 8-methyl-trans-dec-2-enoyl-ACP + H2O  (cytosol)
   Genes: Shewanella_hanedai_NWS_MAG_00004__testmultiplegenomes.RAST.CDS.2212

16. 9-methyl-3-hydroxy-decanoyl-ACP hydro-lyase
   9-methyl-3-hydroxy-decanoyl-ACP => 9-methyl-trans-dec-2-enoyl-ACP + H2O  (cytosol)
   Genes: Shewanella_hanedai_NWS_MAG_00004__testmultiplegenomes.RAST.CDS.2212

17. 3-oxoacyl-[acyl-carrier-protein] synthase (n-C16:0), EC 2.3.1.86
   H+ + Malonyl-[acyl-carrier protein] + Myristoyl-ACP (n-C14:0ACP) => 3-Oxohexadecanoyl-[acyl-carrier protein] + acyl carrier protein + CO2  (cytosol)
   Genes: Shewanella_hanedai_NWS_MAG_00004__testmultiplegenomes.RAST.CDS.547 or Shewanella_hanedai_NWS_MAG_00004__testmultiplegenomes.RAST.CDS.1833 or Shewanella_hanedai_NWS_MAG_00004__testmultiplegenomes.RAST.CDS.544

18. 3-oxoacyl-[acyl-carrier-protein] reductase (n-C16:0), EC 1.1.1.100, 2.3.1.-, 2.3.1.85
   3-Oxohexadecanoyl-[acyl-carrier protein] + H+ + NADPH <=> R-3-hydroxypalmitoyl-[acyl-carrier protein] + NADP+  (cytosol)
   Genes: Shewanella_hanedai_NWS_MAG_00004__testmultiplegenomes.RAST.CDS.546 or Shewanella_hanedai_NWS_MAG_00004__testmultiplegenomes.RAST.CDS.1835

19. 3-hydroxyacyl-[acyl-carrier-protein] dehydratase (n-C16:0), EC 2.3.1.-, 2.3.1.85, 2.3.1.86
   R-3-hydroxypalmitoyl-[acyl-carrier protein] => H2O + trans-Hexadec-2-enoyl-[acyl-carrier protein]  (cytosol)
   Genes: Shewanella_hanedai_NWS_MAG_00004__testmultiplegenomes.RAST.CDS.1807 or Shewanella_hanedai_NWS_MAG_00004__testmultiplegenomes.RAST.CDS.2212

20. acyl-[acyl-carrier-protein] synthetase  (n-C14:1), EC 6.2.1.20
   acyl carrier protein + ATP + tetradecenoate (n-C14:1) => AMP + Diphosphate + cis-tetradec-7-enoyl-[acyl-carrier protein] (n-C14:1)  (cytosol)
   Genes: Shewanella_hanedai_NWS_MAG_00004__testmultiplegenomes.RAST.CDS.532 or Shewanella_hanedai_NWS_MAG_00004__testmultiplegenomes.RAST.CDS.533 or Shewanella_hanedai_NWS_MAG_00004__testmultiplegenomes.RAST.CDS.1834

21. acyl-[acyl-carrier-protein] synthetase  (n-C16:0), EC 6.2.1.20
   acyl carrier protein + ATP + Hexadecanoate (n-C16:0) => AMP + Palmitoyl-ACP (n-C16:0ACP) + Diphosphate  (cytosol)
   Genes: Shewanella_hanedai_NWS_MAG_00004__testmultiplegenomes.RAST.CDS.2528

22. 3-oxoacyl-[acyl-carrier-protein] synthase (n-C18:0), EC 2.3.1.41
   H+ + Malonyl-[acyl-carrier protein] + Palmitoyl-ACP (n-C16:0ACP) => 3-Oxooctadecanoyl-[acyl-carrier protein] + acyl carrier protein + CO2  (cytosol)
   Genes: Shewanella_hanedai_NWS_MAG_00004__testmultiplegenomes.RAST.CDS.1833 or Shewanella_hanedai_NWS_MAG_00004__testmultiplegenomes.RAST.CDS.544

23. 3-oxoacyl-[acyl-carrier-protein] reductase (n-C18:0), EC 1.1.1.100
   3-Oxooctadecanoyl-[acyl-carrier protein] + H+ + NADPH <=> (R)-3-Hydroxyoctadecanoyl-[acyl-carrier protein] + NADP+  (cytosol)
   Genes: Shewanella_hanedai_NWS_MAG_00004__testmultiplegenomes.RAST.CDS.1835

24. 3-hydroxyacyl-[acyl-carrier-protein] dehydratase (n-C18:0), EC 2.3.1.-, 4.2.1.-, 4.2.1.61
   (R)-3-Hydroxyoctadecanoyl-[acyl-carrier protein] => H2O + trans-octadec-2-enoyl-[acyl-carrier protein]  (cytosol)
   Genes: Shewanella_hanedai_NWS_MAG_00004__testmultiplegenomes.RAST.CDS.1807

25. acyl-[acyl-carrier-protein] synthetase  (n-C16:1)
   acyl carrier protein + ATP + Hexadecenoate (n-C16:1) => AMP + cis-hexadec-9-enoyl-[acyl-carrier protein] (n-C16:1) + Diphosphate  (cytosol)
   Genes: Shewanella_hanedai_NWS_MAG_00004__testmultiplegenomes.RAST.CDS.2528 or (Shewanella_hanedai_NWS_MAG_00004__testmultiplegenomes.RAST.CDS.533 or Shewanella_hanedai_NWS_MAG_00004__testmultiplegenomes.RAST.CDS.532 or Shewanella_hanedai_NWS_MAG_00004__testmultiplegenomes.RAST.CDS.1834)

26. acyl-[acyl-carrier-protein] synthetase  (n-C12:0), EC 6.2.1.
   acyl carrier protein + ATP + laurate => AMP + Dodecanoyl-ACP (n-C12:0ACP) + Diphosphate  (cytosol)
   Genes: (Shewanella_hanedai_NWS_MAG_00004__testmultiplegenomes.RAST.CDS.533 or Shewanella_hanedai_NWS_MAG_00004__testmultiplegenomes.RAST.CDS.532 or Shewanella_hanedai_NWS_MAG_00004__testmultiplegenomes.RAST.CDS.1834) or Shewanella_hanedai_NWS_MAG_00004__testmultiplegenomes.RAST.CDS.2528

27. 3-oxoacyl-[acyl-carrier-protein] synthase (n-C14:0), EC 2.3.1.86
   Dodecanoyl-ACP (n-C12:0ACP) + H+ + Malonyl-[acyl-carrier protein] => 3-Oxotetradecanoyl-[acyl-carrier protein] + acyl carrier protein + CO2  (cytosol)
   Genes: Shewanella_hanedai_NWS_MAG_00004__testmultiplegenomes.RAST.CDS.1833 or Shewanella_hanedai_NWS_MAG_00004__testmultiplegenomes.RAST.CDS.544

28. 3-oxoacyl-[acyl-carrier-protein] reductase (n-C14:0), EC 1.1.1.100, 2.3.1.-, 2.3.1.85
   3-Oxotetradecanoyl-[acyl-carrier protein] + H+ + NADPH <=> (R)-3-Hydroxytetradecanoyl-[acyl-carrier protein] + NADP+  (cytosol)
   Genes: Shewanella_hanedai_NWS_MAG_00004__testmultiplegenomes.RAST.CDS.1835

29. 3-hydroxyacyl-[acyl-carrier-protein] dehydratase (n-C14:0), EC 2.3.1.-, 2.3.1.85, 2.3.1.86
   (R)-3-Hydroxytetradecanoyl-[acyl-carrier protein] => H2O + trans-Tetradec-2-enoyl-[acyl-carrier protein]  (cytosol)
   Genes: Shewanella_hanedai_NWS_MAG_00004__testmultiplegenomes.RAST.CDS.2212

30. acyl-[acyl-carrier-protein] synthetase  (n-C10:0), EC 6.2.1.20
   acyl carrier protein + ATP + Decanoate (n-C10:0) => AMP + Decanoyl-ACP (n-C10:0ACP) + Diphosphate  (cytosol)
   Genes: Shewanella_hanedai_NWS_MAG_00004__testmultiplegenomes.RAST.CDS.2528 or (Shewanella_hanedai_NWS_MAG_00004__testmultiplegenomes.RAST.CDS.1834 or Shewanella_hanedai_NWS_MAG_00004__testmultiplegenomes.RAST.CDS.533 or Shewanella_hanedai_NWS_MAG_00004__testmultiplegenomes.RAST.CDS.532)

31. 3-oxoacyl-[acyl-carrier-protein] synthase (n-C12:0), EC 2.3.1.86
   Decanoyl-ACP (n-C10:0ACP) + H+ + Malonyl-[acyl-carrier protein] => 3-Oxododecanoyl-[acyl-carrier protein] + acyl carrier protein + CO2  (cytosol)
   Genes: Shewanella_hanedai_NWS_MAG_00004__testmultiplegenomes.RAST.CDS.1833 or Shewanella_hanedai_NWS_MAG_00004__testmultiplegenomes.RAST.CDS.544

32. 3-oxoacyl-[acyl-carrier-protein] reductase (n-C12:0), EC 1.1.1.100, 2.3.1.-, 2.3.1.85
   3-Oxododecanoyl-[acyl-carrier protein] + H+ + NADPH <=> (R)-3-Hydroxydodecanoyl-[acyl-carrier protein] + NADP+  (cytosol)
   Genes: Shewanella_hanedai_NWS_MAG_00004__testmultiplegenomes.RAST.CDS.1835

33. 3-hydroxyacyl-[acyl-carrier-protein] dehydratase (n-C12:0), EC 2.3.1.-, 2.3.1.85, 2.3.1.86
   (R)-3-Hydroxydodecanoyl-[acyl-carrier protein] => H2O + trans-Dodec-2-enoyl-[acyl-carrier protein]  (cytosol)
   Genes: Shewanella_hanedai_NWS_MAG_00004__testmultiplegenomes.RAST.CDS.1807 or Shewanella_hanedai_NWS_MAG_00004__testmultiplegenomes.RAST.CDS.2212

34. acyl-[acyl-carrier-protein] synthetase  (n-C8:0), EC 6.2.1.
   acyl carrier protein + ATP + octanoate (n-C8:0) => AMP + Octanoyl-ACP (n-C8:0ACP) + Diphosphate  (cytosol)
   Genes: Shewanella_hanedai_NWS_MAG_00004__testmultiplegenomes.RAST.CDS.2528

35. 3-oxoacyl-[acyl-carrier-protein] synthase (n-C10:0), EC 2.3.1.86
   H+ + Malonyl-[acyl-carrier protein] + Octanoyl-ACP (n-C8:0ACP) => 3-Oxodecanoyl-[acyl-carrier protein] + acyl carrier protein + CO2  (cytosol)
   Genes: Shewanella_hanedai_NWS_MAG_00004__testmultiplegenomes.RAST.CDS.1833 or Shewanella_hanedai_NWS_MAG_00004__testmultiplegenomes.RAST.CDS.544

36. 3-oxoacyl-[acyl-carrier-protein] reductase (n-C10:0), EC 1.1.1.100, 2.3.1.-, 2.3.1.85
   3-Oxodecanoyl-[acyl-carrier protein] + H+ + NADPH <=> (R)-3-Hydroxydecanoyl-[acyl-carrier protein] + NADP+  (cytosol)
   Genes: Shewanella_hanedai_NWS_MAG_00004__testmultiplegenomes.RAST.CDS.546 or Shewanella_hanedai_NWS_MAG_00004__testmultiplegenomes.RAST.CDS.1835

37. 3-hydroxyacyl-[acyl-carrier-protein] dehydratase (n-C10:0), EC 2.3.1.-, 2.3.1.85, 2.3.1.86
   (R)-3-Hydroxydecanoyl-[acyl-carrier protein] => H2O + trans-Dec-2-enoyl-[acyl-carrier protein]  (cytosol)
   Genes: Shewanella_hanedai_NWS_MAG_00004__testmultiplegenomes.RAST.CDS.2212

38. 3-oxoacyl-[acyl-carrier-protein] synthase (n-C6:0), EC 2.3.1.86
   Butyryl-ACP (n-C4:0ACP) + H+ + Malonyl-[acyl-carrier protein] => 3-Oxohexanoyl-[acyl-carrier protein] + acyl carrier protein + CO2  (cytosol)
   Genes: Shewanella_hanedai_NWS_MAG_00004__testmultiplegenomes.RAST.CDS.547 or Shewanella_hanedai_NWS_MAG_00004__testmultiplegenomes.RAST.CDS.1833 or Shewanella_hanedai_NWS_MAG_00004__testmultiplegenomes.RAST.CDS.544

39. 3-oxoacyl-[acyl-carrier-protein] reductase (n-C6:0), EC 1.1.1.100, 2.3.1.-, 2.3.1.85
   3-Oxohexanoyl-[acyl-carrier protein] + H+ + NADPH <=> (R)-3-Hydroxyhexanoyl-[acyl-carrier protein] + NADP+  (cytosol)
   Genes: Shewanella_hanedai_NWS_MAG_00004__testmultiplegenomes.RAST.CDS.546 or Shewanella_hanedai_NWS_MAG_00004__testmultiplegenomes.RAST.CDS.1835

40. 3-hydroxyacyl-[acyl-carrier-protein] dehydratase (n-C6:0), EC 2.3.1.-, 2.3.1.85, 2.3.1.86
   (R)-3-Hydroxyhexanoyl-[acyl-carrier protein] => H2O + trans-Hex-2-enoyl-[acyl-carrier protein]  (cytosol)
   Genes: Shewanella_hanedai_NWS_MAG_00004__testmultiplegenomes.RAST.CDS.1807 or Shewanella_hanedai_NWS_MAG_00004__testmultiplegenomes.RAST.CDS.2212

41. 3-oxoacyl-[acyl-carrier-protein] synthase (n-C8:0), EC 2.3.1.86
   H+ + Hexanoyl-ACP (n-C6:0ACP) + Malonyl-[acyl-carrier protein] => 3-Oxooctanoyl-[acyl-carrier protein] + acyl carrier protein + CO2  (cytosol)
   Genes: Shewanella_hanedai_NWS_MAG_00004__testmultiplegenomes.RAST.CDS.547 or Shewanella_hanedai_NWS_MAG_00004__testmultiplegenomes.RAST.CDS.1833 or Shewanella_hanedai_NWS_MAG_00004__testmultiplegenomes.RAST.CDS.544

42. 3-oxoacyl-[acyl-carrier-protein] reductase (n-C8:0), EC 1.1.1.100, 2.3.1.-, 2.3.1.85
   3-Oxooctanoyl-[acyl-carrier protein] + H+ + NADPH <=> (R)-3-Hydroxyoctanoyl-[acyl-carrier protein] + NADP+  (cytosol)
   Genes: Shewanella_hanedai_NWS_MAG_00004__testmultiplegenomes.RAST.CDS.546 or Shewanella_hanedai_NWS_MAG_00004__testmultiplegenomes.RAST.CDS.1835

43. 3-hydroxyacyl-[acyl-carrier-protein] dehydratase (n-C8:0), EC 2.3.1.-, 2.3.1.85, 2.3.1.86
   (R)-3-Hydroxyoctanoyl-[acyl-carrier protein] => H2O + trans-Oct-2-enoyl-[acyl-carrier protein]  (cytosol)
   Genes: Shewanella_hanedai_NWS_MAG_00004__testmultiplegenomes.RAST.CDS.1807 or Shewanella_hanedai_NWS_MAG_00004__testmultiplegenomes.RAST.CDS.2212

44. acyl-CoA dehydrogenase (hexanoyl-CoA), EC 1.3.99.3
   FAD + Hexanoyl-CoA (n-C6:0CoA) <=> FADH2 + trans-Hex-2-enoyl-CoA  (cytosol)
   Genes: Shewanella_hanedai_NWS_MAG_00004__testmultiplegenomes.RAST.CDS.2550

45. 3-hydroxyacyl-CoA dehydratase (3-hydroxyhexanoyl-CoA), EC 4.2.1.17, 4.2.1.74
   (S)-3-Hydroxyhexanoyl-CoA <=> H2O + trans-Hex-2-enoyl-CoA  (cytosol)
   Genes: Shewanella_hanedai_NWS_MAG_00004__testmultiplegenomes.RAST.CDS.703 or Shewanella_hanedai_NWS_MAG_00004__testmultiplegenomes.RAST.CDS.1707 or Shewanella_hanedai_NWS_MAG_00004__testmultiplegenomes.RAST.CDS.1049 or Shewanella_hanedai_NWS_MAG_00004__testmultiplegenomes.RAST.CDS.1394

46. acyl-CoA dehydrogenase (octanoyl-CoA), EC 1.3.3.6, 1.3.8.7, 1.3.8.8
   FAD + Octanoyl-CoA (n-C8:0CoA) <=> FADH2 + trans-Oct-2-enoyl-CoA  (cytosol)
   Genes: Shewanella_hanedai_NWS_MAG_00004__testmultiplegenomes.RAST.CDS.2550

47. 3-hydroxyacyl-CoA dehydratase (3-hydroxyoctanoyl-CoA), EC 4.2.1.17, 4.2.1.74
   (S)-3-Hydroxyoctanoyl-CoA <=> H2O + trans-Oct-2-enoyl-CoA  (cytosol)
   Genes: Shewanella_hanedai_NWS_MAG_00004__testmultiplegenomes.RAST.CDS.1394 or Shewanella_hanedai_NWS_MAG_00004__testmultiplegenomes.RAST.CDS.1049 or Shewanella_hanedai_NWS_MAG_00004__testmultiplegenomes.RAST.CDS.1707 or Shewanella_hanedai_NWS_MAG_00004__testmultiplegenomes.RAST.CDS.703

48. acyl-CoA dehydrogenase (decanoyl-CoA), EC 1.3.99.3
   Decanoyl-CoA (n-C10:0CoA) + FAD <=> trans-Dec-2-enoyl-CoA + FADH2  (cytosol)
   Genes: Shewanella_hanedai_NWS_MAG_00004__testmultiplegenomes.RAST.CDS.2550

49. 3-hydroxyacyl-CoA dehydratase (3-hydroxydecanoyl-CoA), EC 4.2.1.17, 4.2.1.74
   (S)-3-Hydroxydecanoyl-CoA <=> trans-Dec-2-enoyl-CoA + H2O  (cytosol)
   Genes: Shewanella_hanedai_NWS_MAG_00004__testmultiplegenomes.RAST.CDS.1707 or Shewanella_hanedai_NWS_MAG_00004__testmultiplegenomes.RAST.CDS.1049 or Shewanella_hanedai_NWS_MAG_00004__testmultiplegenomes.RAST.CDS.1394 or Shewanella_hanedai_NWS_MAG_00004__testmultiplegenomes.RAST.CDS.703

50. acyl-CoA dehydrogenase (dodecanoyl-CoA), EC 1.3.3.6, 1.3.8.7, 1.3.8.8
   Dodecanoyl-CoA (n-C12:0CoA) + FAD <=> trans-Dodec-2-enoyl-CoA + FADH2  (cytosol)
   Genes: Shewanella_hanedai_NWS_MAG_00004__testmultiplegenomes.RAST.CDS.2550

51. 3-hydroxyacyl-CoA dehydratase (3-hydroxydodecanoyl-CoA), EC 4.2.1.17, 4.2.1.74
   (S)-3-Hydroxydodecanoyl-CoA <=> trans-Dodec-2-enoyl-CoA + H2O  (cytosol)
   Genes: Shewanella_hanedai_NWS_MAG_00004__testmultiplegenomes.RAST.CDS.703 or Shewanella_hanedai_NWS_MAG_00004__testmultiplegenomes.RAST.CDS.1707 or Shewanella_hanedai_NWS_MAG_00004__testmultiplegenomes.RAST.CDS.1049 or Shewanella_hanedai_NWS_MAG_00004__testmultiplegenomes.RAST.CDS.1394

52. 3-hydroxyacyl-CoA dehydratase (3-hydroxyisobutyryl-CoA), EC 4.2.1.17
   2-Methylprop-2-enoyl-CoA + H2O => (S)-3-Hydroxyisobutyryl-CoA  (cytosol)
   Genes: Shewanella_hanedai_NWS_MAG_00004__testmultiplegenomes.RAST.CDS.1707 or Shewanella_hanedai_NWS_MAG_00004__testmultiplegenomes.RAST.CDS.1394 or Shewanella_hanedai_NWS_MAG_00004__testmultiplegenomes.RAST.CDS.1049 or Shewanella_hanedai_NWS_MAG_00004__testmultiplegenomes.RAST.CDS.703

53. 3-hydroxyacyl-CoA dehydratase (3-hydroxytetradecanoyl-CoA), EC 4.2.1.17, 4.2.1.74
   (S)-3-Hydroxytetradecanoyl-CoA <=> H2O + trans-Tetradec-2-enoyl-CoA  (cytosol)
   Genes: Shewanella_hanedai_NWS_MAG_00004__testmultiplegenomes.RAST.CDS.1707 or Shewanella_hanedai_NWS_MAG_00004__testmultiplegenomes.RAST.CDS.1394 or Shewanella_hanedai_NWS_MAG_00004__testmultiplegenomes.RAST.CDS.1049 or Shewanella_hanedai_NWS_MAG_00004__testmultiplegenomes.RAST.CDS.703

54. acyl-CoA dehydrogenase (tetradecanoyl-CoA), EC 1.3.3.6, 1.3.8.7, 1.3.8.8
   FAD + Tetradecanoyl-CoA (n-C14:0CoA) <=> FADH2 + trans-Tetradec-2-enoyl-CoA  (cytosol)
   Genes: Shewanella_hanedai_NWS_MAG_00004__testmultiplegenomes.RAST.CDS.2550

55. 3-hydroxyacyl-CoA dehydratase (3-hydroxyhexadecanoyl-CoA), EC 4.2.1.17, 4.2.1.74
   (S)-3-Hydroxyhexadecanoyl-CoA <=> H2O + trans-Hexadec-2-enoyl-CoA  (cytosol)
   Genes: Shewanella_hanedai_NWS_MAG_00004__testmultiplegenomes.RAST.CDS.703 or Shewanella_hanedai_NWS_MAG_00004__testmultiplegenomes.RAST.CDS.1049 or Shewanella_hanedai_NWS_MAG_00004__testmultiplegenomes.RAST.CDS.1394 or Shewanella_hanedai_NWS_MAG_00004__testmultiplegenomes.RAST.CDS.1707

56. acyl-CoA dehydrogenase (hexadecanoyl-CoA), EC 1.3.3.6, 1.3.8.7, 1.3.8.8
   FAD + Palmitoyl-CoA (n-C16:0CoA) <=> FADH2 + trans-Hexadec-2-enoyl-CoA  (cytosol)
   Genes: Shewanella_hanedai_NWS_MAG_00004__testmultiplegenomes.RAST.CDS.2550

57. 2-Methylprop-2-enoyl-CoA (2-Methylbut-2-enoyl-CoA)
   2-methylcrotonoyl-CoA(4-) + H2O <=> (2S,3S)-3-hydroxy-2-methylbutanoyl-CoA(4-)  (cytosol)
   Genes: Shewanella_hanedai_NWS_MAG_00004__testmultiplegenomes.RAST.CDS.703 or Shewanella_hanedai_NWS_MAG_00004__testmultiplegenomes.RAST.CDS.1049 or Shewanella_hanedai_NWS_MAG_00004__testmultiplegenomes.RAST.CDS.1394 or Shewanella_hanedai_NWS_MAG_00004__testmultiplegenomes.RAST.CDS.1707

58. 3-hydroxyacyl-CoA dehydrogenase (2-Methylacetoacetyl-CoA), EC 1.1.1.178, 1.1.1.35
   (2S,3S)-3-hydroxy-2-methylbutanoyl-CoA(4-) + NAD+ <=> 2-methylacetoacetyl-CoA(4-) + H+ + NADH  (cytosol)
   Genes: Shewanella_hanedai_NWS_MAG_00004__testmultiplegenomes.RAST.CDS.703

59. Fatty-Acid- Coenzyme A Ligase (Tetradecanoate)
   ATP + CoA + tetradecanoate (n-C14:0) => AMP + Diphosphate + Tetradecanoyl-CoA (n-C14:0CoA)  (cytosol)
   Genes: Shewanella_hanedai_NWS_MAG_00004__testmultiplegenomes.RAST.CDS.1772 or Shewanella_hanedai_NWS_MAG_00004__testmultiplegenomes.RAST.CDS.760 or Shewanella_hanedai_NWS_MAG_00004__testmultiplegenomes.RAST.CDS.1145 or Shewanella_hanedai_NWS_MAG_00004__testmultiplegenomes.RAST.CDS.109 or Shewanella_hanedai_NWS_MAG_00004__testmultiplegenomes.RAST.CDS.1857

60. C160 Fatty Acid Activation
   ATP + CoA + Hexadecanoate (n-C16:0) => AMP + Palmitoyl-CoA (n-C16:0CoA) + Diphosphate  (cytosol)
   Genes: Shewanella_hanedai_NWS_MAG_00004__testmultiplegenomes.RAST.CDS.1145 or Shewanella_hanedai_NWS_MAG_00004__testmultiplegenomes.RAST.CDS.109 or Shewanella_hanedai_NWS_MAG_00004__testmultiplegenomes.RAST.CDS.1857 or Shewanella_hanedai_NWS_MAG_00004__testmultiplegenomes.RAST.CDS.1772 or Shewanella_hanedai_NWS_MAG_00004__testmultiplegenomes.RAST.CDS.760

61. Fatty-Acid- Coenzyme A Ligase (Hexadecenoate)
   ATP + CoA + Hexadecenoate (n-C16:1) <=> AMP + Hexadecenoyl-CoA (n-C16:1CoA) + Diphosphate  (cytosol)
   Genes: Shewanella_hanedai_NWS_MAG_00004__testmultiplegenomes.RAST.CDS.760 or Shewanella_hanedai_NWS_MAG_00004__testmultiplegenomes.RAST.CDS.1772 or Shewanella_hanedai_NWS_MAG_00004__testmultiplegenomes.RAST.CDS.1145 or Shewanella_hanedai_NWS_MAG_00004__testmultiplegenomes.RAST.CDS.109 or Shewanella_hanedai_NWS_MAG_00004__testmultiplegenomes.RAST.CDS.1857

62. C180 Fatty Acid Activation
   ATP + CoA + octadecanoate (n-C18:0) => AMP + Diphosphate + Stearoyl-CoA (n-C18:0CoA)  (cytosol)
   Genes: Shewanella_hanedai_NWS_MAG_00004__testmultiplegenomes.RAST.CDS.1857 or Shewanella_hanedai_NWS_MAG_00004__testmultiplegenomes.RAST.CDS.1145 or Shewanella_hanedai_NWS_MAG_00004__testmultiplegenomes.RAST.CDS.109 or Shewanella_hanedai_NWS_MAG_00004__testmultiplegenomes.RAST.CDS.760 or Shewanella_hanedai_NWS_MAG_00004__testmultiplegenomes.RAST.CDS.1772

63. C181 Fatty Acid Activation
   ATP + CoA + octadecenoate (n-C18:1) => AMP + Octadecenoyl-CoA (n-C18:1CoA) + Diphosphate  (cytosol)
   Genes: Shewanella_hanedai_NWS_MAG_00004__testmultiplegenomes.RAST.CDS.760 or Shewanella_hanedai_NWS_MAG_00004__testmultiplegenomes.RAST.CDS.1772 or Shewanella_hanedai_NWS_MAG_00004__testmultiplegenomes.RAST.CDS.1857 or Shewanella_hanedai_NWS_MAG_00004__testmultiplegenomes.RAST.CDS.109 or Shewanella_hanedai_NWS_MAG_00004__testmultiplegenomes.RAST.CDS.1145

64. fatty-acid--CoA ligase (ANTEISO15)
   ATP + CoA + Fatty acid (Anteiso-C15:0) <=> fa4coa,Anteiso-C15:0 CoA Anteisopentadecanoyl-CoA + AMP + Diphosphate  (cytosol)
   Genes: Shewanella_hanedai_NWS_MAG_00004__testmultiplegenomes.RAST.CDS.760 or Shewanella_hanedai_NWS_MAG_00004__testmultiplegenomes.RAST.CDS.1772 or Shewanella_hanedai_NWS_MAG_00004__testmultiplegenomes.RAST.CDS.1145 or Shewanella_hanedai_NWS_MAG_00004__testmultiplegenomes.RAST.CDS.109 or Shewanella_hanedai_NWS_MAG_00004__testmultiplegenomes.RAST.CDS.1857

65. fatty-acid--CoA ligase (ANTEISO17)
   ATP + CoA + Fatty acid (Anteiso-C17:0) <=> fa12coa,Anteiso-C17:0 CoA Anteisoheptadecanoyl-CoA + AMP + Diphosphate  (cytosol)
   Genes: Shewanella_hanedai_NWS_MAG_00004__testmultiplegenomes.RAST.CDS.1145 or Shewanella_hanedai_NWS_MAG_00004__testmultiplegenomes.RAST.CDS.109 or Shewanella_hanedai_NWS_MAG_00004__testmultiplegenomes.RAST.CDS.1857 or Shewanella_hanedai_NWS_MAG_00004__testmultiplegenomes.RAST.CDS.1772 or Shewanella_hanedai_NWS_MAG_00004__testmultiplegenomes.RAST.CDS.760

66. fatty-acid--CoA ligase (ISO14)
   ATP + CoA + Fatty acid (Iso-C14:0) <=> AMP + fa1coa,Iso-C14:0 CoA Isotetradecanoyl-CoA + Diphosphate  (cytosol)
   Genes: Shewanella_hanedai_NWS_MAG_00004__testmultiplegenomes.RAST.CDS.1772 or Shewanella_hanedai_NWS_MAG_00004__testmultiplegenomes.RAST.CDS.760 or Shewanella_hanedai_NWS_MAG_00004__testmultiplegenomes.RAST.CDS.1857 or Shewanella_hanedai_NWS_MAG_00004__testmultiplegenomes.RAST.CDS.109 or Shewanella_hanedai_NWS_MAG_00004__testmultiplegenomes.RAST.CDS.1145

67. fatty-acid--CoA ligase (ISO15)
   ATP + CoA + Fatty acid (Iso-C15:0) <=> AMP + fa3coa,Iso-C15:0 CoA Isopentadecanoyl-CoA + Diphosphate  (cytosol)
   Genes: Shewanella_hanedai_NWS_MAG_00004__testmultiplegenomes.RAST.CDS.760 or Shewanella_hanedai_NWS_MAG_00004__testmultiplegenomes.RAST.CDS.1772 or Shewanella_hanedai_NWS_MAG_00004__testmultiplegenomes.RAST.CDS.1145 or Shewanella_hanedai_NWS_MAG_00004__testmultiplegenomes.RAST.CDS.109 or Shewanella_hanedai_NWS_MAG_00004__testmultiplegenomes.RAST.CDS.1857

68. fatty-acid--CoA ligase (ISO16)
   ATP + CoA + Fatty acid (iso-C16:0) <=> AMP + fa6coa,Iso-C16:0 CoA Isohexadecanoyl-CoA + Diphosphate  (cytosol)
   Genes: Shewanella_hanedai_NWS_MAG_00004__testmultiplegenomes.RAST.CDS.760 or Shewanella_hanedai_NWS_MAG_00004__testmultiplegenomes.RAST.CDS.1772 or Shewanella_hanedai_NWS_MAG_00004__testmultiplegenomes.RAST.CDS.1857 or Shewanella_hanedai_NWS_MAG_00004__testmultiplegenomes.RAST.CDS.109 or Shewanella_hanedai_NWS_MAG_00004__testmultiplegenomes.RAST.CDS.1145

69. fatty-acid--CoA ligase (ISO17)
   ATP + CoA + Fatty acid (Iso-C17:0) <=> AMP + fa11coa, Iso-C17:0 CoA Isoheptadecanoyl-CoA + Diphosphate  (cytosol)
   Genes: Shewanella_hanedai_NWS_MAG_00004__testmultiplegenomes.RAST.CDS.1145 or Shewanella_hanedai_NWS_MAG_00004__testmultiplegenomes.RAST.CDS.109 or Shewanella_hanedai_NWS_MAG_00004__testmultiplegenomes.RAST.CDS.1857 or Shewanella_hanedai_NWS_MAG_00004__testmultiplegenomes.RAST.CDS.760 or Shewanella_hanedai_NWS_MAG_00004__testmultiplegenomes.RAST.CDS.1772

70. 3-hydroxyacyl-CoA dehydrogenase (acetoacetyl-CoA), EC 1.1.1.35
   Acetoacetyl-CoA + H+ + NADH <=> (S)-3-hydroxybutanoyl-CoA(4-) + NAD+  (cytosol)
   Genes: Shewanella_hanedai_NWS_MAG_00004__testmultiplegenomes.RAST.CDS.703 or (Shewanella_hanedai_NWS_MAG_00004__testmultiplegenomes.RAST.CDS.1707 or Shewanella_hanedai_NWS_MAG_00004__testmultiplegenomes.RAST.CDS.1394 or Shewanella_hanedai_NWS_MAG_00004__testmultiplegenomes.RAST.CDS.1049 or Shewanella_hanedai_NWS_MAG_00004__testmultiplegenomes.RAST.CDS.703)

71. 3-hydroxyacyl-CoA dehydratase (3-hydroxybutanoyl-CoA), EC 4.2.1.150, 4.2.1.17, 4.2.1.55
   (S)-3-hydroxybutanoyl-CoA(4-) <=> crotonoyl-CoA(4-) + H2O  (cytosol)
   Genes: Shewanella_hanedai_NWS_MAG_00004__testmultiplegenomes.RAST.CDS.1049 or Shewanella_hanedai_NWS_MAG_00004__testmultiplegenomes.RAST.CDS.1394 or Shewanella_hanedai_NWS_MAG_00004__testmultiplegenomes.RAST.CDS.1707 or Shewanella_hanedai_NWS_MAG_00004__testmultiplegenomes.RAST.CDS.703

72. 3-hydroxyacyl-CoA dehydrogenase (3-oxohexanoyl-CoA), EC 1.1.1.211, 1.1.1.35
   3-Oxohexanoyl-CoA + H+ + NADH <=> (S)-3-Hydroxyhexanoyl-CoA + NAD+  (cytosol)
   Genes: Shewanella_hanedai_NWS_MAG_00004__testmultiplegenomes.RAST.CDS.703

73. 3-hydroxyadipyl-CoA dehydrogenase (NADH), EC 1.1.1.157, 1.1.1.35
   (3S)-3-Hydroxyadipyl-CoA + NAD+ => H+ + NADH + 3-Oxoadipyl-CoA  (cytosol)
   Genes: Shewanella_hanedai_NWS_MAG_00004__testmultiplegenomes.RAST.CDS.703

74. beta-ketoacyl-ACP synthase, EC 2.3.1.-, 2.3.1.179, 2.3.1.180
   Acetyl-ACP + H+ + Malonyl-[acyl-carrier protein] => acyl carrier protein + Acetoacetyl-ACP + CO2  (cytosol)
   Genes: Shewanella_hanedai_NWS_MAG_00004__testmultiplegenomes.RAST.CDS.547 or Shewanella_hanedai_NWS_MAG_00004__testmultiplegenomes.RAST.CDS.1833 or Shewanella_hanedai_NWS_MAG_00004__testmultiplegenomes.RAST.CDS.544

75. 3-oxoacyl-[acyl-carrier-protein] reductase (n-C4:0), EC 1.1.1.100
   Acetoacetyl-ACP + H+ + NADPH <=> (3R)-3-Hydroxyacyl-[acyl-carrier protein] + NADP+  (cytosol)
   Genes: Shewanella_hanedai_NWS_MAG_00004__testmultiplegenomes.RAST.CDS.546 or Shewanella_hanedai_NWS_MAG_00004__testmultiplegenomes.RAST.CDS.1835

76. 3-hydroxyacyl-[acyl-carrier-protein] dehydratase (n-C4:0), EC 4.2.1.58
   (3R)-3-Hydroxyacyl-[acyl-carrier protein] => But-2-enoyl-[acyl-carrier protein] + H2O  (cytosol)
   Genes: Shewanella_hanedai_NWS_MAG_00004__testmultiplegenomes.RAST.CDS.2212